Various types of N-glycan biosynthesis - Arachis hypogaea (peanut)
KEGG pathway ahf00513
Organism: Arachis hypogaea (peanut) (Eukaryotes > Plants > Eudicots > Pea family)
Derived from the reference map by orthology, which does not show that the pathway is active here.
Class: Metabolism > Glycan biosynthesis and metabolism

## Reactions
* (Glc)3 (GlcNAc)2 (Man)9 (PP-Dol)1 + Protein asparagine => Dolichyl diphosphate + (Glc)3 (GlcNAc)2 (Man)9 (Asn)1. Protein asparagine + G00008 <=> Dolichyl diphosphate + G00009 (R05976, EC 2.4.99.18). Catalysed by dolichyl-diphosphooligosaccharide---protein glycosyltransferase: 112740902, 112751500, 112751502, 112795620, 112801869; dolichyl-diphosphooligosaccharide---protein glycosyltransferase subunit 1 (ribophorin I): 112705734, 112712607; dolichyl-diphosphooligosaccharide---protein glycosyltransferase subunit DAD1/OST2: 112764725; dolichyl-diphosphooligosaccharide---protein glycosyltransferase subunit MAGT1/TUSC3: 112711850, 112775341; oligosaccharyltransferase complex subunit OSTC: 112790325; transmembrane protein 258: 112723633; dolichyl-diphosphooligosaccharide--protein glycosyltransferase subunit KCP2: 112706029.
* (GlcNAc)2 (Man)9 (Asn)1 => (GlcNAc)2 (Man)8 (Asn)1. H2O + G00011 <=> D-Mannose + G10694 (R06722, EC 3.2.1.209). Catalysed by endoplasmic reticulum Man9GlcNAc2 1,2-alpha-mannosidase: 112714314, 112785361.
* (GlcNAc)2 (Man)8 (Asn)1 => (GlcNAc)2 (Man)5 (Asn)1. G10694 + 3 H2O <=> G00012 + 3 D-Mannose (R12479, EC 3.2.1.113). Catalysed by mannosyl-oligosaccharide alpha-1,2-mannosidase: 112697483, 112709676, 112722161, 112775212.
* (GlcNAc)2 (Man)5 (Asn)1 => (GlcNAc)3 (Man)5 (Asn)1. UDP-N-acetyl-D-glucosamine + G00012 <=> UDP + G00013 (R05983, EC 2.4.1.101). Catalysed by alpha-1,3-mannosyl-glycoprotein beta-1,2-N-acetylglucosaminyltransferase: 112720243, 112790155.
* (GlcNAc)3 (Man)5 (Asn)1 => (GlcNAc)3 (Man)3 (Asn)1. G00013 + 2 H2O <=> G00014 + 2 alpha-D-Mannose (R05984, EC 3.2.1.114). Catalysed by alpha-mannosidase II: 112716315, 112784225.
* (GlcNAc)3 (Man)3 (Asn)1 => (GlcNAc)4 (Man)3 (Asn)1. UDP-N-acetyl-D-glucosamine + G00014 <=> UDP + G00015 (R05985, EC 2.4.1.143). Catalysed by alpha-1,6-mannosyl-glycoprotein beta-1,2-N-acetylglucosaminyltransferase: 112737653, 112789783.
* (GlcNAc)4 (Man)3 (Asn)1 => (GlcNAc)4 (Man)3 (Xyl)1 (Asn)1. UDP-D-xylose + G00015 <=> UDP + G00179 (R06016, EC 2.4.2.38). Catalysed by glycoprotein 2-beta-D-xylosyltransferase: 112720198, 112790609.
* (GlcNAc)4 (Man)3 (Xyl)1 (Asn)1 => (GlcNAc)4 (LFuc)1 (Man)3 (Xyl)1 (Asn)1. GDP-L-fucose + G00179 <=> GDP + G13056 (R09318, EC 2.4.1.214). Catalysed by glycoprotein 3-alpha-L-fucosyltransferase: 112715584, 112782732.
* (GlcNAc)3 (LFuc)1 (Man)3 (Asn)1 => (GlcNAc)3 (LFuc)2 (Man)3. GDP-L-fucose + G10770 <=> GDP + G05477 (R11318, EC 2.4.1.214). Catalysed by glycoprotein 3-alpha-L-fucosyltransferase: 112715584, 112782732.
* UDP-N-acetyl-D-glucosamine + N-Acetyl-D-glucosaminyldiphosphodolichol <=> UDP + N,N'-Chitobiosyldiphosphodolichol (R05970, EC 2.4.1.141). Catalysed by beta-1,4-N-acetylglucosaminyltransferase: 112741471, 112796182; beta-1,4-N-acetylglucosaminyltransferase: 112716887, 112782435.
* GDP-D-mannose + N,N'-Chitobiosyldiphosphodolichol <=> GDP + G00003 (R05972, EC 2.4.1.142). Catalysed by beta-1,4-mannosyltransferase: 112737600, 112789728.
* GDP-D-mannose + G00003 <=> GDP + G00004 (R05973, EC 2.4.1.132). Catalysed by alpha-1,3/alpha-1,6-mannosyltransferase: 112703598, 112765901, 112770879.
* G00005 + GDP-D-mannose <=> G10526 + GDP (R06127, EC 2.4.1.131). Catalysed by alpha-1,2-mannosyltransferase: 112710644, 112716810, 112775743.
* G10526 + GDP-D-mannose <=> G00006 + GDP (R06128, EC 2.4.1.131). Catalysed by alpha-1,2-mannosyltransferase: 112710644, 112716810, 112775743.
* GDP-D-mannose + G00004 <=> GDP + G00005 (R06238, EC 2.4.1.257). Catalysed by alpha-1,3/alpha-1,6-mannosyltransferase: 112703598, 112765901, 112770879.
* Dolichyl phosphate D-mannose + G00006 <=> Dolichyl phosphate + G10595 (R06258, EC 2.4.1.258). Catalysed by alpha-1,3-mannosyltransferase: 112695809, 112756385.
* Dolichyl phosphate D-mannose + G10596 <=> Dolichyl phosphate + G10597 (R06260, EC 2.4.1.260). Catalysed by alpha-1,6-mannosyltransferase: 112710211, 112776335.
* Dolichyl phosphate D-mannose + G10597 <=> Dolichyl phosphate + G00007 (R06261, EC 2.4.1.261). Catalysed by alpha-1,2-mannosyltransferase: 112737921, 112790063.

## Interactions and regulation (reference wiring, genes placed by orthology)
* Key: -> activation, -| inhibition, => induced expression, =| repressed expression, --- binding, -+- dissociation, ..> indirect effect, -/- lost interaction, ... state change.
* 112714314 [MAN1B]/112785361 [MAN1B] is linked to 112697483 [MAN1A_C] group (112697483 [MAN1A_C], 112709676 [MAN1A_C], 112722161 [MAN1A_C], 112775212 [MAN1A_C]) (relation type not given)
* 112697483 [MAN1A_C] group is linked to 112720243 [MGAT1]/112790155 [MGAT1] (relation type not given)
* 112720243 [MGAT1]/112790155 [MGAT1] is linked to 112716315 [MAN2]/112784225 [MAN2] (relation type not given)
* 112716315 [MAN2]/112784225 [MAN2] is linked to 112737653 [MGAT2]/112789783 [MGAT2] (relation type not given)
* 112737653 [MGAT2]/112789783 [MGAT2] is linked to 112720198 [XYLT]/112790609 [XYLT] (relation type not given)
* 112720198 [XYLT]/112790609 [XYLT] is linked to 112715584 [glycoprotein 3-alpha-L-fucosyltransferase]/112782732 [glycoprotein 3-alpha-L-fucosyltransferase] (relation type not given)
* 112715584 [glycoprotein 3-alpha-L-fucosyltransferase]/112782732 [glycoprotein 3-alpha-L-fucosyltransferase] is linked to 112801625 [GALT1] and 112703029 [HEXA_B] group (112703029 [HEXA_B], 112712310 [HEXA_B], 112744846 [HEXA_B], 112772054 [HEXA_B], 112776129 [HEXA_B], 112798136 [HEXA_B]) (relation type not given)
* 112801625 [GALT1] is linked to 112712527 [FUT13]/112776158 [FUT13] (relation type not given)
* 112712527 [FUT13]/112776158 [FUT13] is linked to 112703029 [HEXA_B] group (relation type not given)

## Other genes on the map
* 112703029: beta-hexosaminidase 2 [K12373; EC 3.2.1.52]
* 112712310: beta-hexosaminidase 1 [K12373; EC 3.2.1.52]
* 112744846: beta-hexosaminidase 1-like [K12373; EC 3.2.1.52]
* 112772054: beta-hexosaminidase 2 [K12373; EC 3.2.1.52]
* 112776129: beta-hexosaminidase 1 [K12373; EC 3.2.1.52]
* 112798136: beta-hexosaminidase 1-like [K12373; EC 3.2.1.52]
* 112712527: alpha-(1,4)-fucosyltransferase [K14412; EC 2.4.1.65]
* 112776158: alpha-(1,4)-fucosyltransferase [K14412; EC 2.4.1.65]
* 112801625: beta-1,3-galactosyltransferase GALT1 isoform X1 [K14413; EC 2.4.1.-]

## Modules complete in this genome
* N-glycosylation by oligosaccharyltransferase (M00072)
